Purine nucleoside salvage in Streptomyces malaysiense

Class: Purine metabolism. Proteins placed by automatic annotation (unreviewed entries).

Member: purine-nucleoside phosphorylase (EC 2.4.2.1). Genes: VT52_028940 (A0A1J4PVC1)
  a purine D-ribonucleoside + phosphate = a purine nucleobase + alpha-D-ribose 1-phosphate [RHEA:19805]
Member: purine-nucleoside phosphorylase (EC 2.4.2.1). Genes: VT52_013145 (A0A1J4Q3I7)
  a purine 2'-deoxy-D-ribonucleoside + phosphate = a purine nucleobase + 2-deoxy-alpha-D-ribose 1-phosphate [RHEA:36431]
